# RNA biosynthesis > RNA polymerase II-dependent transcription > transcription initiation > TFIIh basal transcription factor complex > CAK kinase module

Organism: Carpinus fangiana
Source: MapMan bin assignment (PLAZA 5.0)

RNA biosynthesis > RNA polymerase II-dependent transcription > transcription initiation > TFIIh basal transcription factor complex > CAK kinase module > cyclin-dependent kinase component (1):
- Cfa000697

RNA biosynthesis > RNA polymerase II-dependent transcription > transcription initiation > TFIIh basal transcription factor complex > CAK kinase module > scaffolding component TFB3 (1):
- Cfa020788

Identifier: 15.3.3.5.2
Parent bin: RNA biosynthesis > RNA polymerase II-dependent transcription > transcription initiation > TFIIh basal transcription factor complex
Child terms with annotated genes: RNA biosynthesis > RNA polymerase II-dependent transcription > transcription initiation > TFIIh basal transcription factor complex > CAK kinase module > cyclin-dependent kinase component (1); RNA biosynthesis > RNA polymerase II-dependent transcription > transcription initiation > TFIIh basal transcription factor complex > CAK kinase module > scaffolding component TFB3 (1)
